Peptidoglycan biosynthesis - Salinispora arenicola
KEGG pathway saq00550
Organism: Salinispora arenicola (Prokaryotes > Bacteria > Actinomycetota > Salinispora)
Derived from the reference map by orthology, which does not show that the pathway is active here.
Class: Metabolism > Glycan biosynthesis and metabolism

## Reactions
- UDP-N-acetyl-alpha-D-glucosamine => UDP-N-acetyl-3-(1-carboxyvinyl)-D-glucosamine. Phosphoenolpyruvate + UDP-N-acetyl-alpha-D-glucosamine <=> UDP-N-acetyl-3-(1-carboxyvinyl)-D-glucosamine + Orthophosphate (R00660, EC 2.5.1.7). Catalysed by UDP-N-acetylglucosamine 1-carboxyvinyltransferase: Sare_4007, Sare_3539.
- UDP-N-acetyl-3-(1-carboxyvinyl)-D-glucosamine => UDP-N-acetylmuramate. UDP-N-acetylmuramate + NAD+ <=> UDP-N-acetyl-3-(1-carboxyvinyl)-D-glucosamine + NADH + H+ (R03191, EC 1.3.1.98). Catalysed by UDP-N-acetylmuramate dehydrogenase: Sare_0395.
- UDP-N-acetylmuramate => UDP-N-acetylmuramoyl-L-alanine. ATP + UDP-N-acetylmuramate + L-Alanine <=> ADP + Orthophosphate + UDP-N-acetylmuramoyl-L-alanine (R03193, EC 6.3.2.8). Catalysed by UDP-N-acetylmuramate--alanine ligase: Sare_3438.
- UDP-N-acetylmuramoyl-L-alanyl-gamma-D-glutamyl-L-lysine + D-Alanyl-D-alanine => UDPMurNAc(oyl-L-Ala-D-gamma-Glu-L-Lys-D-Ala-D-Ala). ATP + UDP-N-acetylmuramoyl-L-alanyl-gamma-D-glutamyl-L-lysine + D-Alanyl-D-alanine <=> ADP + Orthophosphate + UDPMurNAc(oyl-L-Ala-D-gamma-Glu-L-Lys-D-Ala-D-Ala) (R04573, EC 6.3.2.10). Catalysed by UDP-N-acetylmuramoyl-tripeptide--D-alanyl-D-alanine ligase: Sare_3442.
- UDPMurNAc(oyl-L-Ala-D-gamma-Glu-L-Lys-D-Ala-D-Ala) + di-trans,poly-cis-Undecaprenyl phosphate => MurAc(oyl-L-Ala-D-gamma-Glu-L-Lys-D-Ala-D-Ala)-diphospho-undecaprenol. UDPMurNAc(oyl-L-Ala-D-gamma-Glu-L-Lys-D-Ala-D-Ala) + di-trans,poly-cis-Undecaprenyl phosphate <=> UMP + MurAc(oyl-L-Ala-D-gamma-Glu-L-Lys-D-Ala-D-Ala)-diphospho-undecaprenol (R05629, EC 2.7.8.13). Catalysed by phospho-N-acetylmuramoyl-pentapeptide-transferase: Sare_3441.
- MurAc(oyl-L-Ala-D-gamma-Glu-L-Lys-D-Ala-D-Ala)-diphospho-undecaprenol => Undecaprenyl-diphospho-N-acetylmuramoyl-(N-acetylglucosamine)-L-alanyl-gamma-D-glutamyl-L-lysyl-D-alanyl-D-alanine. MurAc(oyl-L-Ala-D-gamma-Glu-L-Lys-D-Ala-D-Ala)-diphospho-undecaprenol + UDP-N-acetyl-alpha-D-glucosamine <=> Undecaprenyl-diphospho-N-acetylmuramoyl-(N-acetylglucosamine)-L-alanyl-gamma-D-glutamyl-L-lysyl-D-alanyl-D-alanine + UDP (R05662, EC 2.4.1.227). Catalysed by UDP-N-acetylglucosamine--N-acetylmuramyl-(pentapeptide) pyrophosphoryl-undecaprenol N-acetylglucosamine transferase: Sare_0278, Sare_3439.
- Undecaprenyl-diphospho-N-acetylmuramoyl-(N-acetylglucosamine)-L-alanyl-gamma-D-glutamyl-L-lysyl-D-alanyl-D-alanine => Undecaprenyl-diphospho-N-acetylmuramoyl-(N-acetylglucosamine)-L-alanyl-D-isoglutaminyl-L-lysyl-D-alanyl-D-alanine. ATP + Undecaprenyl-diphospho-N-acetylmuramoyl-(N-acetylglucosamine)-L-alanyl-gamma-D-glutamyl-L-lysyl-D-alanyl-D-alanine + Ammonia <=> ADP + Orthophosphate + Undecaprenyl-diphospho-N-acetylmuramoyl-(N-acetylglucosamine)-L-alanyl-D-isoglutaminyl-L-lysyl-D-alanyl-D-alanine (R05030, EC 6.3.5.13). Catalysed by lipid II isoglutaminyl synthase (glutamine-hydrolysing): Sare_3449; lipid II isoglutaminyl synthase (glutamine-hydrolysing): Sare_3448.
- UDP-N-acetylmuramoyl-L-alanyl-D-glutamate => UDP-N-acetylmuramoyl-L-alanyl-gamma-D-glutamyl-meso-2,6-diaminopimelate. ATP + UDP-N-acetylmuramoyl-L-alanyl-D-glutamate + meso-2,6-Diaminoheptanedioate <=> ADP + Orthophosphate + UDP-N-acetylmuramoyl-L-alanyl-gamma-D-glutamyl-meso-2,6-diaminopimelate (R02788, EC 6.3.2.13). Catalysed by UDP-N-acetylmuramoyl-L-alanyl-D-glutamate--2,6-diaminopimelate ligase: Sare_3443.
- UDP-N-acetylmuramoyl-L-alanyl-gamma-D-glutamyl-meso-2,6-diaminopimelate + D-Alanyl-D-alanine => UDP-N-acetylmuramoyl-L-alanyl-D-glutamyl-6-carboxy-L-lysyl-D-alanyl-D-alanine. ATP + UDP-N-acetylmuramoyl-L-alanyl-gamma-D-glutamyl-meso-2,6-diaminopimelate + D-Alanyl-D-alanine <=> ADP + Orthophosphate + UDP-N-acetylmuramoyl-L-alanyl-D-glutamyl-6-carboxy-L-lysyl-D-alanyl-D-alanine (R04617, EC 6.3.2.10). Catalysed by UDP-N-acetylmuramoyl-tripeptide--D-alanyl-D-alanine ligase: Sare_3442.
- UDP-N-acetylmuramoyl-L-alanyl-D-glutamyl-6-carboxy-L-lysyl-D-alanyl-D-alanine + di-trans,poly-cis-Undecaprenyl phosphate => Undecaprenyl-diphospho-N-acetylmuramoyl-L-alanyl-D-glutamyl-meso-2,6-diaminopimeloyl-D-alanyl-D-alanine. UDP-N-acetylmuramoyl-L-alanyl-D-glutamyl-6-carboxy-L-lysyl-D-alanyl-D-alanine + di-trans,poly-cis-Undecaprenyl phosphate <=> UMP + Undecaprenyl-diphospho-N-acetylmuramoyl-L-alanyl-D-glutamyl-meso-2,6-diaminopimeloyl-D-alanyl-D-alanine (R05630, EC 2.7.8.13). Catalysed by phospho-N-acetylmuramoyl-pentapeptide-transferase: Sare_3441.
- Undecaprenyl-diphospho-N-acetylmuramoyl-L-alanyl-D-glutamyl-meso-2,6-diaminopimeloyl-D-alanyl-D-alanine => Undecaprenyl-diphospho-N-acetylmuramoyl-(N-acetylglucosamine)-L-alanyl-D-glutamyl-meso-2,6-diaminopimeloyl-D-alanyl-D-alanine. Undecaprenyl-diphospho-N-acetylmuramoyl-L-alanyl-D-glutamyl-meso-2,6-diaminopimeloyl-D-alanyl-D-alanine + UDP-N-acetyl-alpha-D-glucosamine <=> Undecaprenyl-diphospho-N-acetylmuramoyl-(N-acetylglucosamine)-L-alanyl-D-glutamyl-meso-2,6-diaminopimeloyl-D-alanyl-D-alanine + UDP (R05032, EC 2.4.1.227). Catalysed by UDP-N-acetylglucosamine--N-acetylmuramyl-(pentapeptide) pyrophosphoryl-undecaprenol N-acetylglucosamine transferase: Sare_0278, Sare_3439.
- UDP-N-acetylmuramoyl-L-alanine => UDP-N-acetyl-alpha-D-muramoyl-L-alanyl-L-glutamate. ATP + UDP-N-acetylmuramoyl-L-alanine + L-Glutamate <=> ADP + Orthophosphate + UDP-N-acetyl-alpha-D-muramoyl-L-alanyl-L-glutamate (R12272, EC 6.3.2.53). Catalysed by UDP-N-acetylmuramoyl-L-alanine---L-glutamate ligase: Sare_3229.
- UDP-N-acetyl-alpha-D-muramoyl-L-alanyl-L-glutamate => UDP-N-acetylmuramoyl-L-alanyl-D-glutamate. ATP + UDP-N-acetyl-alpha-D-muramoyl-L-alanyl-L-glutamate + H2O <=> AMP + Diphosphate + UDP-N-acetylmuramoyl-L-alanyl-D-glutamate (R12271, EC 5.1.1.23). Catalysed by UDP-N-acetyl-alpha-D-muramoyl-L-alanyl-L-glutamate epimerase: Sare_3230.
- UDP-N-acetyl-3-(1-carboxyvinyl)-D-glucosamine => UDP-N-acetylmuramate. UDP-N-acetylmuramate + NADP+ <=> UDP-N-acetyl-3-(1-carboxyvinyl)-D-glucosamine + NADPH + H+ (R03192, EC 1.3.1.98). Catalysed by UDP-N-acetylmuramate dehydrogenase: Sare_0395.
- D-Alanine <=> D-Alanyl-D-alanine. ATP + 2 D-Alanine <=> ADP + Orthophosphate + D-Alanyl-D-alanine (R01150, EC 6.3.2.4). Catalysed by D-alanine-D-alanine ligase: Sare_5102, Sare_1162.
- di-trans,poly-cis-Undecaprenyl diphosphate => di-trans,poly-cis-Undecaprenyl phosphate. di-trans,poly-cis-Undecaprenyl diphosphate + H2O <=> di-trans,poly-cis-Undecaprenyl phosphate + Orthophosphate (R05627, EC 3.6.1.27). Catalysed by undecaprenyl-diphosphatase: Sare_2318.

## Other genes on the map
- Sare_3444: Peptidoglycan glycosyltransferase [K03587; EC 3.4.16.4]
- Sare_0051: Peptidoglycan glycosyltransferase [K05364]
- Sare_2658: Serine-type D-Ala-D-Ala carboxypeptidase [K07258; EC 3.4.16.4]
- Sare_2640: Serine-type D-Ala-D-Ala carboxypeptidase [K07258; EC 3.4.16.4]
- Sare_4750: D-alanyl-D-alanine carboxypeptidase/D-alanyl-D-alanine-endopeptidase [K07259; EC 3.4.16.4, 3.4.21.-]
